MapMan bin: Photosynthesis > photorespiration > phosphoglycolate phosphatase
Species: Oryza sativa Kitaake
Database: MapMan bin assignment (PLAZA 5.0)
Identifier: 1.3.1
Parent bin: Photosynthesis > photorespiration

Genes assigned to this bin (3):
- OsKitaake04g179400
- OsKitaake09g025500
- OsKitaake12g107800
